LPS lipid A biosynthesis in Brevundimonas subvibrioides ATCC 15264

Class: Bacterial outer membrane biogenesis. Proteins placed by automatic annotation (unreviewed entries).

Member: glucosamine-1-phosphate N-acetyltransferase (EC 2.3.1.157); UDP-N-acetylglucosamine diphosphorylase (EC 2.7.7.23). Genes: glmU (Bresu_1568, D9QGR3)
  alpha-D-glucosamine 1-phosphate + acetyl-CoA = N-acetyl-alpha-D-glucosamine 1-phosphate + CoA + H(+) [RHEA:13725]
  N-acetyl-alpha-D-glucosamine 1-phosphate + UTP + H(+) = UDP-N-acetyl-alpha-D-glucosamine + diphosphate [RHEA:13509]
Member: UDP-3-O-(3-hydroxymyristoyl)glucosamine N-acyltransferase (EC 2.3.1.191). Genes: lpxD (Bresu_2489, D9QKY4)
  a UDP-3-O-[(3R)-3-hydroxyacyl]-alpha-D-glucosamine + a (3R)-hydroxyacyl-[ACP] = a UDP-2-N,3-O-bis[(3R)-3-hydroxyacyl]-alpha-D-glucosamine + holo-[ACP] + H(+) [RHEA:53836]
